Menaquinone biosynthesis in Mucilaginibacter celer

Class: Quinol/quinone metabolism. Proteins placed by automatic annotation (unreviewed entries).

Sub-pathway: menaquinol from 1,4-dihydroxy-2-naphthoate
Step 2 of 2: demethylmenaquinone methyltransferase (EC 2.1.1.163). Genes: ubiE (HYN43_017815, A0A494VUA3)
  a 2-demethylmenaquinol + S-adenosyl-L-methionine = a menaquinol + S-adenosyl-L-homocysteine + H(+) [RHEA:42640]

Not placed at a step:
Member: futalosine hydrolase (EC 3.2.2.26). Genes: mqnB (HYN43_026490, A0A494VUF3)
  futalosine + H2O = dehypoxanthine futalosine + hypoxanthine [RHEA:25904]
Member: aminodeoxyfutalosine synthase (EC 2.5.1.120). Genes: mqnE (HYN43_009490, A0A494W0R3)
  3-[(1-carboxyvinyl)-oxy]benzoate + S-adenosyl-L-methionine + H2O = 6-amino-6-deoxyfutalosine + hydrogencarbonate + L-methionine + H(+) [RHEA:33075]
Member: 5,8-dihydroxy-2-naphthoate synthase (EC 4.1.99.29). Genes: mqnD (HYN43_026495, A0A494W533)
  cyclic dehypoxanthinylfutalosinate = 1,4-dihydroxy-6-naphthoate + dihydroxyacetone [RHEA:33087]
Member: chorismate dehydratase (EC 4.2.1.151). Genes: mqnA (HYN43_009480, A0A494VQI3)
  chorismate = 3-[(1-carboxyvinyl)-oxy]benzoate + H2O [RHEA:40051]
